Heparan sulfate biosynthesis in Phoenicopterus ruber ruber

Class: Glycan metabolism. Proteins placed by automatic annotation (unreviewed entries).

Member: protein xylosyltransferase (EC 2.4.2.26). Genes: N337_09955 (A0A091UFL1)
  L-seryl-[protein] + UDP-alpha-D-xylose = 3-O-(beta-D-xylosyl)-L-seryl-[protein] + UDP + H(+) [RHEA:50192]
Other members. Genes: N337_02304 (A0A091U3T8), N337_10429 (A0A091UGT1)
